Solute transport > primary active transport > V-type ATPase complex > peripheral V1 subcomplex > subunit E
Populus trichocarpa, MapMan bin assignment (PLAZA 5.0)

Identifier: 24.1.1.2.5
Parent bin: Solute transport > primary active transport > V-type ATPase complex > peripheral V1 subcomplex

Genes assigned to this bin (3):
- LOC18108215 (V-type proton ATPase subunit E)
- LOC7482609 (V-type proton ATPase subunit E2)
- LOC7487729 (V-type proton ATPase subunit E)
